A KEGG organism pathway
Organism: Dyella thiooxydans (Prokaryotes > Bacteria > other Gammaproteobacteria > Dyella)
The steps and any description are KEGG's general ones. This genome's genes are matched to them by orthology.

Reaction sequence 1:
Step 1: Phosphoenolpyruvate + CO2 => Oxaloacetate. Orthophosphate + Oxaloacetate <=> H2O + Phosphoenolpyruvate + CO2 (R00345, EC 4.1.1.31). Catalysed by phosphoenolpyruvate carboxylase: ATSB10_23280.
Step 2: Oxaloacetate => (S)-Malate. (S)-Malate + NAD+ <=> Oxaloacetate + NADH + H+ (R00342, EC 1.1.1.37). Catalysed by malate dehydrogenase: ATSB10_02090.

Reaction sequence 2 (genes listed for only part of it):
Step 1: CO2 + D-Ribulose 1,5-bisphosphate => 3-Phospho-D-glycerate. Reaction R00024. No gene is listed for this step.
Step 2: 3-Phospho-D-glycerate => 3-Phospho-D-glyceroyl phosphate. ATP + 3-Phospho-D-glycerate <=> ADP + 3-Phospho-D-glyceroyl phosphate (R01512, EC 2.7.2.3). Catalysed by phosphoglycerate kinase: ATSB10_36040.
Step 3: 3-Phospho-D-glyceroyl phosphate => D-Glyceraldehyde 3-phosphate. D-Glyceraldehyde 3-phosphate + Orthophosphate + NAD+ <=> 3-Phospho-D-glyceroyl phosphate + NADH + H+ (R01061, EC 1.2.1.12). Catalysed by glyceraldehyde 3-phosphate dehydrogenase (phosphorylating): ATSB10_35790.
Step 4: D-Glyceraldehyde 3-phosphate <=> Glycerone phosphate (R01015, EC 5.3.1.1). Catalysed by triosephosphate isomerase (TIM): ATSB10_09090.
Step 5: D-Glyceraldehyde 3-phosphate + Glycerone phosphate => D-Fructose 1,6-bisphosphate. D-Fructose 1,6-bisphosphate <=> Glycerone phosphate + D-Glyceraldehyde 3-phosphate (R01068, EC 4.1.2.13). Catalysed by fructose-bisphosphate aldolase, class I: ATSB10_35850.
Step 6: D-Fructose 1,6-bisphosphate => D-Fructose 6-phosphate. D-Fructose 1,6-bisphosphate + H2O <=> D-Fructose 6-phosphate + Orthophosphate (R00762, EC 3.1.3.11). Catalysed by fructose-1,6-bisphosphatase I: ATSB10_29570.
Step 7: D-Fructose 6-phosphate + D-Glyceraldehyde 3-phosphate <=> D-Erythrose 4-phosphate + D-Xylulose 5-phosphate (R01067, EC 2.2.1.1). Catalysed by transketolase: ATSB10_35880.
Step 8: D-Erythrose 4-phosphate + Glycerone phosphate => Sedoheptulose 1,7-bisphosphate. Sedoheptulose 1,7-bisphosphate <=> Glycerone phosphate + D-Erythrose 4-phosphate (R01829, EC 4.1.2.13). Catalysed by fructose-bisphosphate aldolase, class I: ATSB10_35850.
Step 9: From the product of step 7: D-Erythrose 4-phosphate + D-Fructose 6-phosphate => Sedoheptulose 7-phosphate + D-Glyceraldehyde 3-phosphate. Sedoheptulose 7-phosphate + D-Glyceraldehyde 3-phosphate <=> D-Erythrose 4-phosphate + D-Fructose 6-phosphate (R08575, EC 2.2.1.2). Catalysed by transaldolase: ATSB10_25230.
Step 10: From the product of step 8: Sedoheptulose 1,7-bisphosphate => Sedoheptulose 7-phosphate. Reaction R01845. No gene is listed for this step.
Step 11: Sedoheptulose 7-phosphate + D-Glyceraldehyde 3-phosphate <=> D-Ribose 5-phosphate + D-Xylulose 5-phosphate (R01641, EC 2.2.1.1). Catalysed by transketolase: ATSB10_35880.
Step 12: D-Ribose 5-phosphate <=> D-Ribulose 5-phosphate (R01056, EC 5.3.1.6). Catalysed by ribose 5-phosphate isomerase A: ATSB10_24320.
Step 13: From the product of step 11: D-Xylulose 5-phosphate => D-Ribulose 5-phosphate. D-Ribulose 5-phosphate <=> D-Xylulose 5-phosphate (R01529, EC 5.1.3.1). Catalysed by ribulose-phosphate 3-epimerase: ATSB10_24560.
Step 14: D-Ribulose 5-phosphate => D-Ribulose 1,5-bisphosphate. Reaction R01523. No gene is listed for this step.

Further reactions:
- (S)-Malate <=> Pyruvate + CO2. (S)-Malate + NADP+ <=> Pyruvate + CO2 + NADPH + H+ (R00216, EC 1.1.1.40). Catalysed by malate dehydrogenase (oxaloacetate-decarboxylating)(NADP+): ATSB10_24980.

This pathway is Carbon fixation in photosynthetic organisms - Dyella thiooxydans.
KEGG pathway dtx00710
Class: Metabolism > Energy metabolism

Modules complete in this genome:
- CAM (Crassulacean acid metabolism), dark (M00168)
